D-alanine biosynthesis in Aliidiomarina taiwanensis

Class: Amino-acid biosynthesis. Proteins placed by automatic annotation (unreviewed entries).

Sub-pathway: D-alanine from L-alanine
Step 1 of 1: alanine racemase (EC 5.1.1.1). Genes: alr (CWE15_09265, A0A432WZX3)
  L-alanine = D-alanine [RHEA:20249]
